L-threonine biosynthesis in Cohnella terricola

Class: Amino-acid biosynthesis. Proteins placed by automatic annotation (unreviewed entries).

Sub-pathway: L-threonine from L-aspartate
Step 1 of 5: aspartate kinase (EC 2.7.2.4). Genes: dapG (FPZ45_17705, A0A559JCK0), FPZ45_02345 (A0A559JX30)
  L-aspartate + ATP = 4-phospho-L-aspartate + ADP [RHEA:23776]
Step 3 of 5: homoserine dehydrogenase (EC 1.1.1.3). Genes: FPZ45_00225 (A0A559JW03)
  L-homoserine + NADP(+) = L-aspartate 4-semialdehyde + NADPH + H(+) [RHEA:15761]
Step 4 of 5: homoserine kinase (EC 2.7.1.39). Genes: thrB (FPZ45_00230, A0A559JW94)
  L-homoserine + ATP = O-phospho-L-homoserine + ADP + H(+) [RHEA:13985]
Step 5 of 5: threonine synthase (EC 4.2.3.1). Genes: thrC (FPZ45_19470, A0A559JB95), FPZ45_05230 (A0A559JTS2)
  O-phospho-L-homoserine + H2O = L-threonine + phosphate [RHEA:10840]
